# Protein biosynthesis > ribosome biogenesis

Organism: Cucumis sativus L.
Source: MapMan bin assignment (PLAZA 5.0)

Protein biosynthesis > ribosome biogenesis > rRNA biosynthesis (32):
- CsaV3_1G039130
- CsaV3_4G029930
- CsaV3_3G031420
- CsaV3_2G002790
- CsaV3_5G037470
- CsaV3_2G036510
- CsaV3_3G009300
- CsaV3_1G005920
- CsaV3_1G008090
- CsaV3_6G004530
- CsaV3_3G022140
- CsaV3_2G004440
- CsaV3_6G022660
- CsaV3_5G002950
- CsaV3_7G026020
- CsaV3_3G017360
- CsaV3_3G035650
- CsaV3_5G020630
- CsaV3_6G036680
- CsaV3_4G013280
- CsaV3_6G038870
- CsaV3_3G040290
- CsaV3_1G000680
- CsaV3_5G025420
- CsaV3_6G046750
- CsaV3_5G008380
- CsaV3_1G031770
- CsaV3_5G005970
- CsaV3_1G045270
- CsaV3_3G039920
- CsaV3_2G008990
- CsaV3_7G033920

Protein biosynthesis > ribosome biogenesis > large ribosomal subunit (LSU) (160):
CsaV3_7G000160, CsaV3_5G008980, CsaV3_4G009970, CsaV3_1G025580, CsaV3_7G021820, CsaV3_5G002390, CsaV3_5G029770, CsaV3_1G038440, CsaV3_3G044020, CsaV3_1G042100, CsaV3_4G022130, CsaV3_3G011000, CsaV3_4G007410, CsaV3_3G033580, CsaV3_3G010610, CsaV3_5G026230, CsaV3_3G036890, CsaV3_5G039260, CsaV3_6G040530, CsaV3_1G009480, CsaV3_2G018120, CsaV3_2G016760, CsaV3_1G040080, CsaV3_3G007330, CsaV3_3G010250,
CsaV3_3G006620, CsaV3_4G008220, CsaV3_7G005620, CsaV3_5G001000, CsaV3_2G001620, CsaV3_6G051660, CsaV3_5G004670, CsaV3_7G029400, CsaV3_1G002290, CsaV3_1G008800, CsaV3_5G031180, CsaV3_5G004330, CsaV3_6G040520, CsaV3_2G012650, CsaV3_7G021070, CsaV3_4G030970, CsaV3_2G019790, CsaV3_7G027900, CsaV3_3G031990, CsaV3_2G019580, CsaV3_7G029180, CsaV3_3G031360, CsaV3_1G014060, CsaV3_4G031960, CsaV3_7G021670,
CsaV3_6G044130, CsaV3_6G046990, CsaV3_5G010730, CsaV3_5G005530, CsaV3_6G002550, CsaV3_1G042300, CsaV3_7G033310, CsaV3_3G049880, CsaV3_5G030080, CsaV3_4G030600, CsaV3_4G007420, CsaV3_7G016210, CsaV3_3G026840, CsaV3_4G004050, CsaV3_1G009550, CsaV3_7G034120, CsaV3_5G037440, CsaV3_4G004440, CsaV3_3G030670, CsaV3_3G006670, CsaV3_6G022450, CsaV3_6G014960, CsaV3_5G006630, CsaV3_3G045120, CsaV3_2G008580,
CsaV3_5G005520, CsaV3_2G032350, CsaV3_3G012060, CsaV3_2G019510, CsaV3_7G033770, CsaV3_5G030340, CsaV3_2G033010, CsaV3_7G022820, CsaV3_2G025380, CsaV3_3G019340, CsaV3_6G046130, CsaV3_6G007430, CsaV3_6G014880, CsaV3_1G014820, CsaV3_5G008790, CsaV3_1G033190, CsaV3_4G034460, CsaV3_5G005400, CsaV3_2G006750, CsaV3_7G031330, CsaV3_4G010580, CsaV3_7G011550, CsaV3_3G049630, CsaV3_6G039570, CsaV3_4G036790,
CsaV3_6G004080, CsaV3_7G029290, CsaV3_4G001000, CsaV3_3G032360, CsaV3_5G023800, CsaV3_1G004430, CsaV3_2G001590, CsaV3_3G038560, CsaV3_5G035580, CsaV3_6G051400, CsaV3_5G000200, CsaV3_7G030620, CsaV3_5G026180, CsaV3_6G041100, CsaV3_6G035600, CsaV3_3G035460, CsaV3_6G051000, CsaV3_7G034610, CsaV3_1G038920, CsaV3_4G024340, CsaV3_3G022680, CsaV3_1G029590, CsaV3_3G035780, CsaV3_1G000010, CsaV3_4G007890,
CsaV3_6G032340, CsaV3_3G017240, CsaV3_6G039970, CsaV3_4G000800, CsaV3_4G011930, CsaV3_1G038670, CsaV3_6G006830, CsaV3_5G039580, CsaV3_2G011490, CsaV3_3G036840, CsaV3_3G047000, CsaV3_6G032270, CsaV3_5G006850, CsaV3_3G011980, CsaV3_1G042940, CsaV3_5G005100, CsaV3_2G032810, CsaV3_2G034180, CsaV3_1G002460, CsaV3_UNG050350, CsaV3_2G010500, CsaV3_1G036120, CsaV3_1G032610, CsaV3_2G011060, CsaV3_4G032310,
CsaV3_3G039450, CsaV3_4G008470, CsaV3_5G012820, CsaV3_1G015690, CsaV3_1G038800, CsaV3_2G012470, CsaV3_3G006680, CsaV3_3G028280, CsaV3_3G019010, CsaV3_1G032790

Protein biosynthesis > ribosome biogenesis > small ribosomal subunit (SSU) (110):
CsaV3_1G000640 CsaV3_1G003660 CsaV3_1G003930 CsaV3_1G004120 CsaV3_1G006670 CsaV3_1G015150 CsaV3_1G032670 CsaV3_1G033650 CsaV3_1G037130 CsaV3_1G039500 CsaV3_1G040010 CsaV3_1G045700 CsaV3_2G001240 CsaV3_2G001630 CsaV3_2G004340 CsaV3_2G008440 CsaV3_2G009090 CsaV3_2G009570 CsaV3_2G013050 CsaV3_2G013510 CsaV3_2G015470 CsaV3_2G016400 CsaV3_2G024750 CsaV3_2G029810 CsaV3_2G030730
CsaV3_2G032240 CsaV3_2G032850 CsaV3_3G001200 CsaV3_3G003150 CsaV3_3G003300 CsaV3_3G003950 CsaV3_3G007620 CsaV3_3G012600 CsaV3_3G012980 CsaV3_3G014610 CsaV3_3G016300 CsaV3_3G017840 CsaV3_3G018380 CsaV3_3G018990 CsaV3_3G030910 CsaV3_3G035560 CsaV3_3G037450 CsaV3_3G037470 CsaV3_3G037670 CsaV3_3G039740 CsaV3_4G000420 CsaV3_4G001370 CsaV3_4G004170 CsaV3_4G005150 CsaV3_4G006060
CsaV3_4G010040 CsaV3_4G011770 CsaV3_4G011790 CsaV3_4G031200 CsaV3_4G031420 CsaV3_4G031980 CsaV3_4G034910 CsaV3_4G035140 CsaV3_5G000960 CsaV3_5G002500 CsaV3_5G003770 CsaV3_5G005450 CsaV3_5G010420 CsaV3_5G010450 CsaV3_5G010880 CsaV3_5G013080 CsaV3_5G013180 CsaV3_5G024730 CsaV3_5G025010 CsaV3_5G025990 CsaV3_5G031430 CsaV3_5G032570 CsaV3_5G036970 CsaV3_5G038460 CsaV3_5G039540
CsaV3_5G039990 CsaV3_6G002260 CsaV3_6G002760 CsaV3_6G003760 CsaV3_6G004250 CsaV3_6G004350 CsaV3_6G006230 CsaV3_6G007700 CsaV3_6G008550 CsaV3_6G013520 CsaV3_6G017200 CsaV3_6G021530 CsaV3_6G021640 CsaV3_6G033830 CsaV3_6G034270 CsaV3_6G040110 CsaV3_6G048920 CsaV3_7G001920 CsaV3_7G001960 CsaV3_7G003080 CsaV3_7G007910 CsaV3_7G008490 CsaV3_7G022360 CsaV3_7G024050 CsaV3_7G024080
CsaV3_7G024290 CsaV3_7G024510 CsaV3_7G025330 CsaV3_7G028170 CsaV3_7G028370 CsaV3_7G029310 CsaV3_7G031930 CsaV3_7G034530 CsaV3_UNG013130 CsaV3_UNG232200

Protein biosynthesis > ribosome biogenesis > ribosome assembly (1):
CsaV3_5G036920

Identifier: 17.1
Parent bin: Protein biosynthesis
Child terms with annotated genes: Protein biosynthesis > ribosome biogenesis > rRNA biosynthesis (32); Protein biosynthesis > ribosome biogenesis > large ribosomal subunit (LSU) (160); Protein biosynthesis > ribosome biogenesis > small ribosomal subunit (SSU) (110); Protein biosynthesis > ribosome biogenesis > ribosome assembly (1)
